IMP biosynthesis via de novo pathway in Caldivirga maquilingensis IC-167

Class: Purine metabolism. Proteins placed by automatic annotation (unreviewed entries).

Sub-pathway: N(1)-(5-phospho-D-ribosyl)glycinamide from 5-phospho-alpha-D-ribose 1-diphosphate
Step 1 of 2: amidophosphoribosyltransferase (EC 2.4.2.14). Genes: purF (Cmaq_0667, A8MCK1)
  5-phospho-beta-D-ribosylamine + L-glutamate + diphosphate = 5-phospho-alpha-D-ribose 1-diphosphate + L-glutamine + H2O [RHEA:14905]

Sub-pathway: N(2)-formyl-N(1)-(5-phospho-D-ribosyl)glycinamide from N(1)-(5-phospho-D-ribosyl)glycinamide (formate route)
Step 1 of 1: phosphoribosylglycinamide formyltransferase 2 (EC 6.3.1.21). Genes: purT (Cmaq_0660, A8MCJ4)
  N(1)-(5-phospho-beta-D-ribosyl)glycinamide + formate + ATP = N(2)-formyl-N(1)-(5-phospho-beta-D-ribosyl)glycinamide + ADP + phosphate + H(+) [RHEA:24829]

Sub-pathway: 5-amino-1-(5-phospho-D-ribosyl)imidazole from N(2)-formyl-N(1)-(5-phospho-D-ribosyl)glycinamide
Step 1 of 2: phosphoribosylformylglycinamidine synthase (EC 6.3.5.3); glutaminase (EC 3.5.1.2). Genes: purQ (Cmaq_0661, A8MCJ5)
  N(2)-formyl-N(1)-(5-phospho-beta-D-ribosyl)glycinamide + L-glutamine + ATP + H2O = 2-formamido-N(1)-(5-O-phospho-beta-D-ribosyl)acetamidine + L-glutamate + ADP + phosphate + H(+) [RHEA:17129]
  L-glutamine + H2O = L-glutamate + NH4(+) [RHEA:15889]

Sub-pathway: 5-amino-1-(5-phospho-D-ribosyl)imidazole-4-carboxylate from 5-amino-1-(5-phospho-D-ribosyl)imidazole (N5-CAIR route)
Step 1 of 2: 5-(carboxyamino)imidazole ribonucleotide synthase (EC 6.3.4.18). Genes: purK (Cmaq_0670, A8MCK4)
  5-amino-1-(5-phospho-beta-D-ribosyl)imidazole + hydrogencarbonate + ATP = 5-carboxyamino-1-(5-phospho-D-ribosyl)imidazole + ADP + phosphate + 2 H(+) [RHEA:19317]
Step 2 of 2: 5-(carboxyamino)imidazole ribonucleotide mutase (EC 5.4.99.18). Genes: purE (Cmaq_0669, A8MCK3)
  5-carboxyamino-1-(5-phospho-D-ribosyl)imidazole + H(+) = 5-amino-1-(5-phospho-D-ribosyl)imidazole-4-carboxylate [RHEA:13193]

Not placed at a step:
Other members. Genes: Cmaq_0663 (A8MCJ7), Cmaq_0665 (A8MCJ9)
